Pathway: Cysteine and methionine metabolism - Rhinolophus hipposideros (lesser horseshoe bat)
KEGG pathway rhii00270
Organism: Rhinolophus hipposideros (lesser horseshoe bat) (Eukaryotes > Animals > Mammals > Chiroptera)
Derived from the reference map by orthology, which does not show that the pathway is active here.
Only part of this genome's gene assignments is listed here.
Class: Metabolism > Amino acid metabolism

Methionine degradation (module M00035, partly present):
1. L-Methionine => S-Adenosyl-L-methionine. Orthophosphate + Diphosphate + S-Adenosyl-L-methionine <=> ATP + L-Methionine + H2O (R00177, EC 2.5.1.6). Catalysed by S-adenosylmethionine synthetase: MAT2B (308491872), MAT2A (308505654), MAT1A (308508562).
2. S-Adenosyl-L-methionine => S-Adenosyl-L-homocysteine. S-Adenosyl-L-methionine + DNA cytosine <=> S-Adenosyl-L-homocysteine + 5-Methylcytosine in DNA (R04858, EC 2.1.1.37). Catalysed by DNA (cytosine-5)-methyltransferase 3: DNMT3A (308506107).
3. S-Adenosyl-L-homocysteine => L-Homocysteine. Reaction R00192.
4. L-Serine + L-Homocysteine => L-Cystathionine. L-Serine + L-Homocysteine <=> L-Cystathionine + H2O (R01290, EC 4.2.1.22). Catalysed by cystathionine beta-synthase: CBS (308487903).

Further reactions:
* S-Methyl-5-thio-D-ribose 1-phosphate <=> S-Methyl-5-thio-D-ribulose 1-phosphate (R04420, EC 5.3.1.23). Catalysed by methylthioribose-1-phosphate isomerase: MRI1 (308509524).
* 4-Methylthio-2-oxobutanoic acid => L-Methionine. 4-Methylthio-2-oxobutanoic acid + L-Glutamate <=> L-Methionine + 2-Oxoglutarate (R07396, EC 2.6.1.5). Catalysed by tyrosine aminotransferase: TAT (308489402).
* L-Cystathionine => L-Homocysteine. L-Cystathionine + H2O <=> L-Homocysteine + Ammonia + Pyruvate (R01286, EC 4.4.1.13). Catalysed by kynurenine---oxoglutarate transaminase / cysteine-S-conjugate beta-lyase / glutamine---phenylpyruvate transaminase: KYAT3 (308500548), KYAT1 (308504569).
* L-Homocysteine => L-Methionine. Betaine + L-Homocysteine <=> N,N-Dimethylglycine + L-Methionine (R02821, EC 2.1.1.5). Catalysed by betaine-homocysteine S-methyltransferase: BHMT (308499671).
* L-Homocysteine => L-Methionine. S-Methyl-L-methionine + L-Homocysteine <=> 2 L-Methionine (R11063, EC 2.1.1.10). Catalysed by homocysteine S-methyltransferase: BHMT2 (308499974).
* (S)-2-Aminobutanoate => gamma-L-Glutamyl-L-2-aminobutyrate. ATP + L-Glutamate + (S)-2-Aminobutanoate <=> ADP + Orthophosphate + gamma-L-Glutamyl-L-2-aminobutyrate (R10993, EC 6.3.2.2). Catalysed by glutamate---cysteine ligase catalytic subunit: GCLC (308491449).
* L-Cysteine <=> Pyruvate. L-Cysteine + H2O <=> Hydrogen sulfide + Pyruvate + Ammonia (R00782, EC 4.4.1.13). Catalysed by kynurenine---oxoglutarate transaminase / cysteine-S-conjugate beta-lyase / glutamine---phenylpyruvate transaminase: KYAT3, KYAT1.
* 3-Sulfino-L-alanine => 3-Sulfinylpyruvate. 3-Sulfino-L-alanine + 2-Oxoglutarate <=> 3-Sulfinylpyruvate + L-Glutamate (R02619, EC 2.6.1.1). Catalysed by aspartate aminotransferase, mitochondrial: GOT2 (308490120), LOC308499765 (308499765).
* L-Cysteine <=> Mercaptopyruvate. L-Cysteine + 2-Oxoglutarate <=> Mercaptopyruvate + L-Glutamate (R00895, EC 2.6.1.3). Catalysed by cysteine transaminase: CISD1 (308507856).
* L-Cysteine <=> Mercaptopyruvate. L-Cysteine + 2-Oxoglutarate <=> Mercaptopyruvate + Glutamate (R00896, EC 2.6.1.1). Catalysed by aspartate aminotransferase, mitochondrial: GOT2, LOC308499765.
* L-Cysteate <=> 3-Sulfopyruvate. L-Cysteate + 2-Oxoglutarate <=> 3-Sulfopyruvate + L-Glutamate (R02433, EC 2.6.1.1). Catalysed by aspartate aminotransferase, mitochondrial: GOT2, LOC308499765.
* L-Cystine => Thiocysteine. L-Cystine + H2O <=> Pyruvate + Ammonia + Thiocysteine (R02408, EC 4.4.1.13). Catalysed by kynurenine---oxoglutarate transaminase / cysteine-S-conjugate beta-lyase / glutamine---phenylpyruvate transaminase: KYAT3, KYAT1.
* (2R)-3-Sulfolactate <=> 3-Sulfopyruvate. (2R)-3-Sulfolactate + NAD+ <=> 3-Sulfopyruvate + NADH + H+ (R07136, EC 1.1.1.37). Catalysed by malate dehydrogenase: MDH2 (308499697).
